# Protein homeostasis > ubiquitin-proteasome system > N-degron pathways > Pro/N-degron pathway > GID ubiquitination complex > deubiquitinase component (GID6/UBP14)

Organism: Populus trichocarpa
Source: MapMan bin assignment (PLAZA 5.0)

Genes assigned to this bin (2):
- LOC7460861 (ubiquitin carboxyl-terminal hydrolase 14)
- LOC18095668 (ubiquitin carboxyl-terminal hydrolase 14)

Identifier: 19.2.1.3.1.6
Parent bin: Protein homeostasis > ubiquitin-proteasome system > N-degron pathways > Pro/N-degron pathway > GID ubiquitination complex
